Nuclear factor NF-kappa-B p105 subunit with GDP and P (Nuclear factor NF-kappa-B p105 subunit, Nfkb1, UniProt Q63369)

Organism: Rattus norvegicus
Cofactors: Guanosine diphosphate, Phosphate ion

Regulation:
Protein kinase C complex activates (+) Nuclear factor NF-kappa-B p105 subunit with GDP and P
Nuclear factor NF-kappa-B p105 subunit with GDP and P activates (+) GTPase HRas with GTP
Calcium activates (+) Nuclear factor NF-kappa-B p105 subunit with GDP and P

Function:
NF-kappa-B is a pleiotropic transcription factor present in almost all cell types and is the endpoint of a series of signal transduction events that are initiated by a vast array of stimuli related to many biological processes such as inflammation, immunity, differentiation, cell growth, tumorigenesis and apoptosis. NF-kappa-B is a homo- or heterodimeric complex formed by the Rel-like domain-containing proteins RELA/p65, RELB, NFKB1/p105, NFKB1/p50, REL and NFKB2/p52 and the heterodimeric p65-p50 complex appears to be most abundant one. The dimers bind at kappa-B sites in the DNA of their target genes and the individual dimers have distinct preferences for different kappa-B sites that they can bind with distinguishable affinity and specificity. Different dimer combinations act as transcriptional activators or repressors, respectively. NF-kappa-B is controlled by various mechanisms of post-translational modification and subcellular compartmentalization as well as by interactions with other cofactors or corepressors. NF-kappa-B complexes are held in the cytoplasm in an inactive state complexed with members of the NF-kappa-B inhibitor (I-kappa-B) family. In a conventional activation pathway, I-kappa-B is phosphorylated by I-kappa-B kinases (IKKs) in response to different activators, subsequently degraded thus liberating the active NF-kappa-B complex which translocates to the nucleus. NF-kappa-B heterodimeric p65-p50 and RelB-p50 complexes are transcriptional activators. The NF-kappa-B p50-p50 homodimer is a transcriptional repressor, but can act as a transcriptional activator when associated with BCL3. NFKB1 appears to have dual functions such as cytoplasmic retention of attached NF-kappa-B proteins by p105 and generation of p50 by a cotranslational processing. The proteasome-mediated process ensures the production of both p50 and p105 and preserves their independent function, although processing of NFKB1/p105 also appears to occur post-translationally. p50 binds to the kappa-B consensus sequence 5'-GGRNNYYCC-3', located in the enhancer region of genes involved in immune response and acute phase reactions. Plays a role in the regulation of apoptosis. Isoform 5, isoform 6 and isoform 7 act as inhibitors of transactivation of p50 NF-kappa-B subunit, probably by sequestering it in the cytoplasm. Isoform 3 (p98) (but not p84 or p105) acts as a transactivator of NF-kappa-B-regulated gene expression. In a complex with MAP3K8, NFKB1/p105 represses MAP3K8-induced MAPK signaling; active MAP3K8 is released by proteasome-dependent degradation of NFKB1/p105 (By similarity).